Biosynthesis of antibiotics in Zygosaccharomyces rouxii (part 3 of 3)
Subsystem of ecModel (Yeast-Species-GEMs, ec_Zygosaccharomyces_rouxii_GEM), a genome-scale metabolic model of Zygosaccharomyces rouxii. It holds 419 reactions and 176 genes.

- diphosphate + UDP-D-glucose + 4.3745e-05 prot_C5E4G0 → D-glucose 1-phosphate + H+ + UTP in the cytoplasm. UTP-glucose-1-phosphate uridylyltransferase (reversible) (No1), encoded by ZYRO0E05654g [C5E4G0_ZYGRC].
- H+ + N-acetyl-alpha-D-glucosamine 1-phosphate + UTP → diphosphate + UDP-N-acetyl-alpha-D-glucosamine in the cytoplasm. UDP-N-acetylglucosamine diphosphorylase (EC 2.7.7.23), encoded by C5DPZ8_ZYGRC.
- diphosphate + UDP-N-acetyl-alpha-D-glucosamine → H+ + N-acetyl-alpha-D-glucosamine 1-phosphate + UTP in the cytoplasm. UDP-N-acetylglucosamine diphosphorylase (reversible) (EC 2.7.7.23), encoded by C5DPZ8_ZYGRC.
- N-acetyl-alpha-D-glucosamine 1-phosphate + 9.4482e-05 prot_C5DWY0 → N-acetyl-D-glucosamine 6-phosphate in the cytoplasm. phosphoacetylglucosamine mutase (reversible) (No1), encoded by C5DWY0_ZYGRC.
- N-acetyl-D-glucosamine 6-phosphate + 9.4482e-05 prot_C5DWY0 → N-acetyl-alpha-D-glucosamine 1-phosphate in the cytoplasm. phosphoacetylglucosamine mutase (No1), encoded by C5DWY0_ZYGRC.
- (R)-mevalonate + UTP + 1.2684e-05 prot_C5DY09 → (R)-5-phosphomevalonic acid + H+ + UDP in the cytoplasm. mevalonate kinase (UTP) (No1), encoded by C5DY09_ZYGRC.
- 7.7809e-07 prot_C5DVS9 + pmet_r_0887 → ADP + H+ + sedoheptulose 1,7-bisphosphate in the cytoplasm. phosphofructokinase (s7p) (No2), encoded by C5DVS9_ZYGRC.
- 5.2411e-07 prot_C5DTS1 + pmet_r_0893_REV → 3-phosphonato-D-glycerate(3-) in the cytoplasm. phosphoglycerate mutase (reversible) (No2), encoded by C5DTS1_ZYGRC.
- H+ + NADH + oxaloacetate + 6.101e-08 prot_C5DSS7 → (S)-malate + NAD in the cytoplasm. malate dehydrogenase, cytoplasmic (reversible) (No1), encoded by C5DSS7_ZYGRC.
- H2O + L-arginine + 5.1728e-07 prot_C5DY65 → ornithine + urea in the cytoplasm. arginase (No1), encoded by C5DY65_ZYGRC.
- carbamoyl phosphate + ornithine → H+ + L-citrulline + phosphate in the cytoplasm. ornithine carbamoyltransferase (EC 2.1.3.3), encoded by C5E0S0_ZYGRC.
- H+ + ornithine → CO2 + putrescine in the cytoplasm. ornithine decarboxylase (EC 4.1.1.17), encoded by C5DS19_ZYGRC.
- 4.8393e-07 prot_C5DZC7 + pmet_r_0216_REV → 2-oxoglutarate + L-aspartate in the cytoplasm. aspartate transaminase (reversible) (No2), encoded by C5DZC7_ZYGRC.
- pmet_r_0216 + 8.6266e-07 prot_C5DZC7 → L-glutamate + oxaloacetate in the cytoplasm. aspartate transaminase (No2), encoded by C5DZC7_ZYGRC.
- 3-phospho-serine + H2O → L-serine + phosphate in the cytoplasm. phosphoserine phosphatase (L-serine) (EC 3.1.3.3), encoded by C5DX25_ZYGRC.
- D-xylulose 5-phosphate + 2.1368e-07 prot_C5DV34 → D-ribulose 5-phosphate in the cytoplasm. ribulose 5-phosphate 3-epimerase (reversible) (No1), encoded by C5DV34_ZYGRC.
- D-ribulose 5-phosphate + 2.1368e-07 prot_C5DV34 → D-xylulose 5-phosphate in the cytoplasm. ribulose 5-phosphate 3-epimerase (No1), encoded by C5DV34_ZYGRC.
- ribose-5-phosphate → alpha-D-ribose 1-phosphate(2-) in the cytoplasm. phosphopentomutase (reversible) (EC 5.4.2.2, 5.4.2.7), encoded by C5DZ94_ZYGRC or ZYRO0G14212g [C5E0N3_ZYGRC].
- alpha-D-ribose 1-phosphate(2-) → ribose-5-phosphate in the cytoplasm. phosphopentomutase (EC 5.4.2.2, 5.4.2.7), encoded by C5DZ94_ZYGRC or ZYRO0G14212g [C5E0N3_ZYGRC].
- ribose-5-phosphate → D-ribulose 5-phosphate in the cytoplasm. ribose-5-phosphate isomerase (reversible) (EC 5.3.1.6), encoded by C5E421_ZYGRC.
- H2O + L-glutamine + PRPP + 0.0023148 prot_C5DVJ1 → 5-phosphoribosylamine + diphosphate + L-glutamate in the cytoplasm. phosphoribosylpyrophosphate amidotransferase (No1), encoded by C5DVJ1_ZYGRC.
- isopentenyl diphosphate → prenyl diphosphate(3-) in the cytoplasm. isopentenyl-diphosphate D-isomerase (EC 5.3.3.2), encoded by C5DY75_ZYGRC.
- prenyl diphosphate(3-) → isopentenyl diphosphate in the cytoplasm. isopentenyl-diphosphate D-isomerase (reversible) (EC 5.3.3.2), encoded by C5DY75_ZYGRC.
- (R)-mevalonate + CTP + 1.2684e-05 prot_C5DY09 → (R)-5-phosphomevalonic acid + CDP + H+ in the cytoplasm. mevalonate kinase (ctp) (No1), encoded by C5DY09_ZYGRC.
- ATP + CDP + 1.3323e-07 prot_C5DWY9 → ADP + CTP in the cytoplasm. nucleoside diphosphate kinase (No1), encoded by C5DWY9_ZYGRC.
- (R)-mevalonate + GTP + 1.2684e-05 prot_C5DY09 → (R)-5-phosphomevalonic acid + GDP + H+ in the cytoplasm. mevalonate kinase (gtp) (No1), encoded by C5DY09_ZYGRC.
- pmet_r_0112 + 4.1708e-06 prot_C5DYN3 → acetyl-CoA + AMP + diphosphate in the cytoplasm. acetyl-CoA synthetase (No2), encoded by C5DYN3_ZYGRC.
- ATP + H+ + L-2-aminoadipate + NADPH → AMP + diphosphate + L-allysine + NADP(+) in the cytoplasm. L-aminoadipate-semialdehyde dehydrogenase (NADPH) (EC 1.2.1.31, 1.2.1.95, 2.7.8.7), encoded by C5DUG5_ZYGRC and C5DPD8_ZYGRC.
- acetaldehyde + H+ + NADH → ethanol + NAD in the mitochondrion. mitochondrial alcohol dehydrogenase (EC 1.1.1.1), encoded by ZYRO0C12562g [C5DTZ6_ZYGRC] or ZYRO0G03410g [C5DZD3_ZYGRC] or ZYRO0C12562g [C5DTZ6_ZYGRC].
- 2-methylbutanal + H+ + NADH → 2-methylbutanol + NAD in the mitochondrion. aldehyde dehydrogenase (2-methylbutanol, NAD) (EC 1.1.1.1), encoded by ZYRO0C12562g [C5DTZ6_ZYGRC] or ZYRO0G03410g [C5DZD3_ZYGRC] or ZYRO0C12562g [C5DTZ6_ZYGRC].
- H+ + NADH + phenylacetaldehyde → 2-phenylethanol + NAD in the mitochondrion. aldehyde dehydrogenase (2-phenylethanol, NAD) (EC 1.1.1.1), encoded by ZYRO0C12562g [C5DTZ6_ZYGRC] or ZYRO0G03410g [C5DZD3_ZYGRC] or ZYRO0C12562g [C5DTZ6_ZYGRC].
- H+ + NADPH + phenylacetaldehyde → 2-phenylethanol + NADP(+) in the cytoplasm. aldehyde dehydrogenase (2-phenylethanol, NADP) (EC 1.1.1.2), encoded by ZYRO0G10318g [C5E073_ZYGRC].
- acetaldehyde + H2O + NAD → acetate + 2 H+ + NADH in the mitochondrion. aldehyde dehydrogenase (acetylaldehyde, NAD) (EC 1.2.1.5), encoded by C5DSI8_ZYGRC or C5DTH7_ZYGRC.
- H2O + indol-3-ylacetaldehyde + NAD → 2 H+ + indole-3-acetate + NADH in the mitochondrion. aldehyde dehydrogenase (indole-3-acetaldehyde, NAD) (EC 1.2.1.5), encoded by C5DSI8_ZYGRC or C5DTH7_ZYGRC.
- 3-methylbutanal + H+ + NADH → isoamylol + NAD in the mitochondrion. aldehyde dehydrogenase (isoamyl alcohol, NAD) (EC 1.1.1.1), encoded by ZYRO0C12562g [C5DTZ6_ZYGRC] or ZYRO0G03410g [C5DZD3_ZYGRC] or ZYRO0C12562g [C5DTZ6_ZYGRC].
- H+ + isobutyraldehyde + NADH → isobutanol + NAD in the mitochondrion. aldehyde dehydrogenase (isobutyl alcohol, NAD) (EC 1.1.1.1), encoded by ZYRO0C12562g [C5DTZ6_ZYGRC] or ZYRO0G03410g [C5DZD3_ZYGRC] or ZYRO0C12562g [C5DTZ6_ZYGRC].
- H+ + indol-3-ylacetaldehyde + NADH → NAD + tryptophol in the mitochondrion. aldehyde dehydrogenase (tryptophol, NAD) (EC 1.1.1.1), encoded by ZYRO0C12562g [C5DTZ6_ZYGRC] or ZYRO0G03410g [C5DZD3_ZYGRC] or ZYRO0C12562g [C5DTZ6_ZYGRC].
- 4-aminobutanal + H2O + NAD → gamma-aminobutyrate + 2 H+ + NADH in the mitochondrion. Aminobutyraldehyde dehydrogenase (EC 1.2.1.5), encoded by C5DSI8_ZYGRC or C5DTH7_ZYGRC.
- 4alpha-methylzymosterol + H+ + NADPH + oxygen → H2O + NADP(+) + zymosterol intermediate 1a in the cytoplasm. C-4 methyl sterol oxidase (EC 1.14.13.72), encoded by C5DRE2_ZYGRC or C5DRE2_ZYGRC.
- H+ + NADPH + oxygen + zymosterol intermediate 1a → 2 H2O + NADP(+) + zymosterol intermediate 1b in the cytoplasm. C-4 methyl sterol oxidase (EC 1.14.13.72), encoded by C5DRE2_ZYGRC or C5DRE2_ZYGRC.
- H+ + NADPH + oxygen + zymosterol intermediate 1b → H2O + NADP(+) + zymosterol intermediate 1c in the cytoplasm. C-4 methyl sterol oxidase (EC 1.14.13.72), encoded by C5DRE2_ZYGRC or C5DRE2_ZYGRC.
- episterol + H+ + NADPH + oxygen → ergosta-5,7,24(28)-trien-3beta-ol + 2 H2O + NADP(+) in the cytoplasm. C-5 sterol desaturase (EC 1.14.19.20), encoded by C5DX93_ZYGRC.
- ergosta-5,7,24(28)-trien-3beta-ol + H+ + NADPH + oxygen → ergosta-5,7,22,24(28)-tetraen-3beta-ol + 2 H2O + NADP(+) in the cytoplasm. C-22 sterol desaturase (NADP) (EC 1.14.19.41), encoded by C5E4H6_ZYGRC.
- ergosta-5,7,22,24(28)-tetraen-3beta-ol + H+ + NADPH → ergosterol + NADP(+) in the endoplasmic reticulum. C-s24 sterol reductase (EC 1.3.1.71), encoded by C5E068_ZYGRC.
- hydrogen sulfide + O-acetyl-L-serine → acetate + H+ + L-cysteine in the cytoplasm. cysteine synthase (EC 2.5.1.47, 2.5.1.49), encoded by C5E1M5_ZYGRC.
- L-allothreonine → acetaldehyde + L-glycine in the cytoplasm. L-allo-threonine aldolase (EC 4.1.2.48), encoded by C5DXJ1_ZYGRC.
- L-threonine → 2-oxobutanoate + ammonium in the cytoplasm. L-threonine deaminase (EC 4.3.1.17, 4.3.1.19), encoded by C5DZ64_ZYGRC or ZYRO0F15774g [C5DYU2_ZYGRC].
- H+ + NADH + oxygen + squalene → (S)-2,3-epoxysqualene + H2O + NAD in the endoplasmic reticulum. squalene epoxidase (NAD) (EC 1.14.14.17), encoded by C5DRS7_ZYGRC.
- H+ + NADPH + oxygen + squalene → (S)-2,3-epoxysqualene + H2O + NADP(+) in the endoplasmic reticulum. squalene epoxidase (NADP) (EC 1.14.14.17), encoded by C5DRS7_ZYGRC.
- L-threonine → acetaldehyde + L-glycine in the cytoplasm. threonine aldolase (EC 4.1.2.48), encoded by C5DXJ1_ZYGRC.
- H+ + NADPH + acetoacetyl-ACP → NADP(+) + 3-hydroxybutanoyl-ACP in the mitochondrion. 3-oxoacyl-ACP reductase (3-hydroxybutanoyl-ACP) (EC 1.1.1.100), encoded by C5E4J9_ZYGRC.
- H+ + NADPH + 3-oxo-hexanoyl-ACP → NADP(+) + 3-hydroxyhexanoyl-ACP in the mitochondrion. 3-oxoacyl-ACP reductase (3-hydroxyhexanoyl-ACP) (EC 1.1.1.100), encoded by C5E4J9_ZYGRC.
- H+ + NADPH + 3-oxo-octanoyl-ACP → NADP(+) + 3-hydroxyoctanoyl-ACP in the mitochondrion. 3-oxoacyl-ACP reductase (3-hydroxyoctanoyl-ACP) (EC 1.1.1.100), encoded by C5E4J9_ZYGRC.
- CoA + acetoacetyl-CoA → 2 acetyl-CoA in the peroxisome. acetyl-CoA C-acyltransferase (acetyl-CoA) (EC 2.3.1.16), encoded by C5DSG5_ZYGRC.
- CoA + 3-oxohexanoyl-CoA → acetyl-CoA + butanoyl-CoA in the peroxisome. acetyl-CoA C-acyltransferase (butanoyl-CoA) (EC 2.3.1.16), encoded by C5DSG5_ZYGRC.
- CoA + 3-oxooctanoyl-CoA → acetyl-CoA + hexanoyl-CoA in the peroxisome. acetyl-CoA C-acyltransferase (hexanoyl-CoA) (EC 2.3.1.16), encoded by C5DSG5_ZYGRC.
- CoA + 3-oxoicosanoyl-CoA → acetyl-CoA + stearoyl-CoA in the peroxisome. acetyl-CoA C-acyltransferase (stearoyl-CoA) (EC 2.3.1.16), encoded by C5DSG5_ZYGRC.
- CoA + 3-oxodocosanoyl-CoA → acetyl-CoA + icosanoyl-CoA in the peroxisome. acetyl-CoA C-acyltransferase (icosanoyl-CoA) (EC 2.3.1.16), encoded by C5DSG5_ZYGRC.
- CoA + 3-oxotetracosanoyl-CoA → acetyl-CoA + docosanoyl-CoA in the peroxisome. acetyl-CoA C-acyltransferase (docosanoyl-CoA) (EC 2.3.1.16), encoded by C5DSG5_ZYGRC.
- CoA + 3-oxo-cis-hexadec-9-enoyl-CoA → acetyl-CoA + cis-tetradec-7-enoyl-CoA in the peroxisome. acetyl-CoA C-acyltransferase (cis-tetradec-7-enoyl-CoA) (EC 2.3.1.16), encoded by C5DSG5_ZYGRC.
- CoA + 3-oxo-cis-tetradec-7-enoyl-CoA → acetyl-CoA + cis-dodec-5-enoyl-CoA in the peroxisome. acetyl-CoA C-acyltransferase (cis-dodec-5-enoyl-CoA) (EC 2.3.1.16), encoded by C5DSG5_ZYGRC.
- CoA + 3-oxo-cis-dodec-5-enoyl-CoA → acetyl-CoA + cis-dec-3-enoyl-CoA in the peroxisome. acetyl-CoA C-acyltransferase (cis-dec-3-enoyl-CoA) (EC 2.3.1.16), encoded by C5DSG5_ZYGRC.
- CoA + 3-oxo-cis-octadec-9-enoyl-CoA → acetyl-CoA + cis-hexadec-7-enoyl-CoA in the peroxisome. acetyl-CoA C-acyltransferase (cis-hexadec-7-enoyl-CoA) (EC 2.3.1.16), encoded by C5DSG5_ZYGRC.
- CoA + 3-oxo-cis-hexadec-7-enoyl-CoA → acetyl-CoA + cis-tetradec-5-enoyl-CoA in the peroxisome. acetyl-CoA C-acyltransferase (cis-tetradec-5-enoyl-CoA) (EC 2.3.1.16), encoded by C5DSG5_ZYGRC.
- CoA + 3-oxo-cis-tetradec-5-enoyl-CoA → acetyl-CoA + cis-dodec-3-enoyl-CoA in the peroxisome. acetyl-CoA C-acyltransferase (cis-dodec-3-enoyl-CoA) (EC 2.3.1.16), encoded by C5DSG5_ZYGRC.
- D-erythrose 4-phosphate [mitochondrion] + H2O [mitochondrion] + phosphoenolpyruvate [mitochondrion] + 2.3742e-05 prot_C5DX11 [cytoplasm] → 7-phospho-2-dehydro-3-deoxy-D-arabino-heptonic acid [mitochondrion] + phosphate [mitochondrion]. 2-deoxy-D-arabino-heptulosonate 7-phosphate synthetase (No1), encoded by C5DX11_ZYGRC.
- (2S)-2-isopropyl-3-oxosuccinate + H+ + 2.2474e-07 prot_C5E1Q1 → 4-methyl-2-oxopentanoate + CO2 in the cytoplasm. 2-oxo-4-methyl-3-carboxypentanoate decarboxylation (No1), encoded by C5E1Q1_ZYGRC.
- (2S)-2-isopropyl-3-oxosuccinate [mitochondrion] + H+ [mitochondrion] + 2.2474e-07 prot_C5E1Q1 [cytoplasm] → 4-methyl-2-oxopentanoate [mitochondrion] + CO2 [mitochondrion]. 2-oxo-4-methyl-3-carboxypentanoate decarboxylation (No1), encoded by C5E1Q1_ZYGRC.
- acetate + ATP + CoA → pmet_r_0114 in the nucleus. acetyl-CoA synthetase nuclear (arm), encoded by C5DSJ7_ZYGRC or C5DYN3_ZYGRC.
- 4.1708e-06 prot_C5DSJ7 [cytoplasm] + pmet_r_0114 [nucleus] → acetyl-CoA [nucleus] + AMP [nucleus] + diphosphate [nucleus]. acetyl-CoA synthetase nuclear (No1), encoded by C5DSJ7_ZYGRC.
- 2-oxoglutarate + acetyl-CoA + H2O → CoA + H+ + homocitrate in the nucleus. homocitrate synthase (EC 2.3.3.14), encoded by C5DTL1_ZYGRC or C5DTL1_ZYGRC.
- 4.1708e-06 prot_C5DYN3 [cytoplasm] + pmet_r_0114 [nucleus] → acetyl-CoA [nucleus] + AMP [nucleus] + diphosphate [nucleus]. acetyl-CoA synthetase nuclear (No2), encoded by C5DYN3_ZYGRC.
- AMP + ATP + 5.5556e-06 prot_C5DYB2 → 2 ADP in the cytoplasm. adenylate kinase (No1), encoded by C5DYB2_ZYGRC.
- H+ + NADH + phenylacetaldehyde → pmet_r_0169 in the cytoplasm. aldehyde dehydrogenase (2-phenylethanol, NAD) (arm), encoded by ZYRO0C12562g [C5DTZ6_ZYGRC] or ZYRO0G03410g [C5DZD3_ZYGRC] or ZYRO0C12562g [C5DTZ6_ZYGRC] or C5DYB4_ZYGRC.
- 8.0515e-06 prot_C5DTZ6 + pmet_r_0169 → 2-phenylethanol + NAD in the cytoplasm. aldehyde dehydrogenase (2-phenylethanol, NAD) (No1), encoded by ZYRO0C12562g [C5DTZ6_ZYGRC].
- 8.0515e-06 prot_C5DZD3 + pmet_r_0169 → 2-phenylethanol + NAD in the cytoplasm. aldehyde dehydrogenase (2-phenylethanol, NAD) (No2), encoded by ZYRO0G03410g [C5DZD3_ZYGRC].
- 8.0515e-06 prot_C5DYB4 + pmet_r_0169 → 2-phenylethanol + NAD in the cytoplasm. aldehyde dehydrogenase (2-phenylethanol, NAD) (No3), encoded by ZYRO0C12562g [C5DTZ6_ZYGRC].
- 2 hydrogen peroxide → pmet_r_0255 in the cytoplasm. catalase (arm), encoded by ZYRO0C17842g [C5DUL9_ZYGRC] or ZYRO0G22462g [C5E1N5_ZYGRC].
- pmet_r_0255 + 2.0129e-05 prot_C5DUL9 → 2 H2O + oxygen in the cytoplasm. catalase (No1), encoded by ZYRO0C17842g [C5DUL9_ZYGRC].
- pmet_r_0255 + 2.0129e-05 prot_C5E1N5 → 2 H2O + oxygen in the cytoplasm. catalase (No2), encoded by ZYRO0G22462g [C5E1N5_ZYGRC].
- 2 hydrogen peroxide → pmet_r_0256 in the peroxisome. catalase (arm), encoded by C5DXX0_ZYGRC or ZYRO0E10318g [C5E502_ZYGRC] or ZYRO0E10318g [C5E502_ZYGRC].
- pmet_r_0256 [peroxisome] + 2.2222e-09 prot_C5DXX0 [cytoplasm] → 2 H2O [peroxisome] + oxygen [peroxisome]. catalase (No1), encoded by C5DXX0_ZYGRC.
- pmet_r_0256 [peroxisome] + 2.2222e-09 prot_C5E502 [cytoplasm] → 2 H2O [peroxisome] + oxygen [peroxisome]. catalase (No2), encoded by ZYRO0E10318g [C5E502_ZYGRC].
- formaldehyde + glutathione + NAD + 3.1458e-06 prot_C5DYB4 → H+ + NADH + S-formylglutathione in the cytoplasm. formaldehyde dehydrogenase (No1), encoded by C5DYB4_ZYGRC.
- ATP + D-fructose → pmet_r_0533 in the cytoplasm. hexokinase (D-fructose:ATP) (arm), encoded by C5DS77_ZYGRC or C5E4Z1_ZYGRC.
- pmet_r_0533 + 4.9781e-06 prot_C5DS77 → ADP + D-fructose 6-phosphate + H+ in the cytoplasm. hexokinase (D-fructose:ATP) (No1), encoded by C5DS77_ZYGRC.
- pmet_r_0533 + 4.9781e-06 prot_C5E4Z1 → ADP + D-fructose 6-phosphate + H+ in the cytoplasm. hexokinase (D-fructose:ATP) (No2), encoded by C5E4Z1_ZYGRC.
- ATP + D-glucose → pmet_r_0534 in the cytoplasm. hexokinase (D-glucose:ATP) (arm), encoded by C5DS77_ZYGRC or ZYRO0F17864g [C5DZ34_ZYGRC] or C5E4Z1_ZYGRC.
- 4.9781e-06 prot_C5DS77 + pmet_r_0534 → ADP + D-glucose 6-phosphate + H+ in the cytoplasm. hexokinase (D-glucose:ATP) (No1), encoded by C5DS77_ZYGRC.
- pmet_r_0534 + 4.9781e-06 prot_C5DZ34 → ADP + D-glucose 6-phosphate + H+ in the cytoplasm. hexokinase (D-glucose:ATP) (No2), encoded by ZYRO0F17864g [C5DZ34_ZYGRC].
- 4.9781e-06 prot_C5E4Z1 + pmet_r_0534 → ADP + D-glucose 6-phosphate + H+ in the cytoplasm. hexokinase (D-glucose:ATP) (No3), encoded by C5E4Z1_ZYGRC.
- ATP + D-mannose → pmet_r_0535 in the cytoplasm. hexokinase (D-mannose:ATP) (arm), encoded by C5DS77_ZYGRC or C5E4Z1_ZYGRC.
- 4.9781e-06 prot_C5DS77 + pmet_r_0535 → ADP + D-mannose 6-phosphate + H+ in the cytoplasm. hexokinase (D-mannose:ATP) (No1), encoded by C5DS77_ZYGRC.
- 4.9781e-06 prot_C5E4Z1 + pmet_r_0535 → ADP + D-mannose 6-phosphate + H+ in the cytoplasm. hexokinase (D-mannose:ATP) (No2), encoded by C5E4Z1_ZYGRC.
- isocitrate + NADP(+) → pmet_r_0661 in the peroxisome. isocitrate dehydrogenase (NADP+), peroxisomal (arm), encoded by ZYRO0E05016g [C5E4D4_ZYGRC] or C5DRZ2_ZYGRC.
- 4.7646e-06 prot_C5E4D4 [cytoplasm] + pmet_r_0661 [peroxisome] → 2-oxoglutarate [peroxisome] + CO2 [peroxisome] + NADPH [peroxisome]. isocitrate dehydrogenase (NADP+), peroxisomal (No1), encoded by ZYRO0E05016g [C5E4D4_ZYGRC].
- 2-oxoglutarate [peroxisome] + L-aspartate [peroxisome] + 8.6266e-07 prot_C5DRL3 [cytoplasm] → L-glutamate [peroxisome] + oxaloacetate [peroxisome]. aspartate transaminase (No1), encoded by C5DRL3_ZYGRC.
- 3-(4-hydroxyphenyl)pyruvate [peroxisome] + L-glutamate [peroxisome] + 1.9841e-05 prot_C5DRL3 [cytoplasm] → 2-oxoglutarate [peroxisome] + L-tyrosine [peroxisome]. tyrosine transaminase (No1), encoded by C5DRL3_ZYGRC.
- 2-oxoglutarate [peroxisome] + erythro-4-hydroxy-L-glutamic acid [peroxisome] + 8.6266e-07 prot_C5DRL3 [cytoplasm] → 4-hydroxy-2-oxoglutarate [peroxisome] + L-glutamate [peroxisome]. L-erythro-4-hydroxyglutamate:2-oxoglutarate aminotransferase (No1), encoded by C5DRL3_ZYGRC.
- L-glutamate [peroxisome] + oxaloacetate [peroxisome] + 4.8393e-07 prot_C5DRL3 [cytoplasm] → 2-oxoglutarate [peroxisome] + L-aspartate [peroxisome]. aspartate transaminase (reversible) (No1), encoded by C5DRL3_ZYGRC.
- H+ + NADH + oxaloacetate → (S)-malate + NAD in the peroxisome. malate dehydrogenase, peroxisomal (reversible) (EC 1.1.1.37), encoded by C5DQ43_ZYGRC.
- (S)-malate + NAD → H+ + NADH + oxaloacetate in the peroxisome. malate dehydrogenase, peroxisomal (EC 1.1.1.37), encoded by C5DQ43_ZYGRC.
- 4.7646e-06 prot_C5DRZ2 [cytoplasm] + pmet_r_0661 [peroxisome] → 2-oxoglutarate [peroxisome] + CO2 [peroxisome] + NADPH [peroxisome]. isocitrate dehydrogenase (NADP+), peroxisomal (No2), encoded by C5DRZ2_ZYGRC.
- 1-pyrroline-3-hydroxy-5-carboxylic acid + 2 H+ + NADPH + 4.0026e-07 prot_C5DUV8 → L-proline + NADP(+) in the cytoplasm. L-hydroxyproline reductase (NADP) (No1), encoded by C5DUV8_ZYGRC.
- L-threonine [mitochondrion] + 9.6787e-07 prot_C5DQT2 [cytoplasm] → 2-oxobutanoate [mitochondrion] + ammonium [mitochondrion]. L-threonine deaminase (No1), encoded by C5DQT2_ZYGRC.
- 2-oxobutanoate + H+ + pyruvate → (S)-2-acetyl-2-hydroxybutanoate + CO2 in the mitochondrion. 2-aceto-2-hydroxybutanoate synthase (EC 2.2.1.6), encoded by (C5E4D3_ZYGRC and C5E1C9_ZYGRC) or C5E1C9_ZYGRC.
- (S)-2-acetyl-2-hydroxybutanoate [mitochondrion] + H+ [mitochondrion] + NADPH [mitochondrion] + 0.00039683 prot_C5DRF8 [cytoplasm] → (2R,3R)-2,3-dihydroxy-3-methylpentanoate [mitochondrion] + NADP(+) [mitochondrion]. ketol-acid reductoisomerase (2-aceto-2-hydroxybutanoate) (No1), encoded by C5DRF8_ZYGRC.
- (2R,3R)-2,3-dihydroxy-3-methylpentanoate → (S)-3-methyl-2-oxopentanoate + H2O in the mitochondrion. dihydroxy-acid dehydratase (2,3-dihydroxy-3-methylpentanoate) (EC 4.2.1.9), encoded by C5E0C7_ZYGRC or C5E0C7_ZYGRC.
- (S)-2,3-epoxysqualene + 7.6947e-07 prot_C5DVX4 → lanosterol in the cytoplasm. lanosterol synthase (No1), encoded by C5DVX4_ZYGRC.
- 2 H+ + lanosterol + 3 NADPH + 3 oxygen → 4,4-dimethyl-5alpha-cholesta-8,14,24-trien-3beta-ol + formate + 4 H2O + 3 NADP(+) in the cytoplasm. cytochrome P450 lanosterol 14-alpha-demethylase (NADP) (EC 1.14.13.70, 1.6.2.4), encoded by C5DWE0_ZYGRC and C5E0Y2_ZYGRC.
- 4,4-dimethyl-5alpha-cholesta-8,14,24-trien-3beta-ol + H+ + NADPH → 14-demethyllanosterol + NADP(+) in the cytoplasm. C-14 sterol reductase (EC 1.3.1.70), encoded by C5DRA2_ZYGRC.
- 14-demethyllanosterol + 3 H+ + 3 NADPH + 3 oxygen → 4beta-methylzymosterol-4alpha-carboxylic acid + 4 H2O + 3 NADP(+) in the cytoplasm. C-4 sterol methyl oxidase (4,4-dimethylzymosterol) (EC 1.14.13.72), encoded by C5DRE2_ZYGRC or C5DRE2_ZYGRC.
- 4beta-methylzymosterol-4alpha-carboxylic acid + NAD → 3-dehydro-4-methylzymosterol + CO2 + H+ + NADH in the cytoplasm. C-3 sterol dehydrogenase (4-methylzymosterol) (EC 1.1.1.170), encoded by C5E084_ZYGRC.
- ATP + dADP + 1.3323e-07 prot_C5DWY9 → ADP + dATP in the cytoplasm. nucleoside diphosphate kinase (No1), encoded by C5DWY9_ZYGRC.
- ATP + dCDP + 1.3323e-07 prot_C5DWY9 → ADP + dCTP in the cytoplasm. nucleoside diphosphate kinase (No1), encoded by C5DWY9_ZYGRC.
- ATP + dGDP + 1.3323e-07 prot_C5DWY9 → ADP + dGTP in the cytoplasm. nucleoside diphosphate kinase (No1), encoded by C5DWY9_ZYGRC.
- ATP + dTDP + 2.0886e-05 prot_C5DWY9 → ADP + dTTP in the cytoplasm. nucleoside diphosphate kinase (No1), encoded by C5DWY9_ZYGRC.
- ATP + GDP + 1.3323e-07 prot_C5DWY9 → ADP + GTP in the cytoplasm. nucleoside diphosphate kinase (No1), encoded by C5DWY9_ZYGRC.
- ATP + IDP + 1.3323e-07 prot_C5DWY9 → ADP + ITP in the cytoplasm. nucleoside diphosphate kinase (No1), encoded by C5DWY9_ZYGRC.
- ATP + UDP + 1.3323e-07 prot_C5DWY9 → ADP + UTP in the cytoplasm. nucleoside-diphosphate kinase (ATP:UDP) (No1), encoded by C5DWY9_ZYGRC.
- FAD [mitochondrion] + L-proline [mitochondrion] + 0.00015319 prot_C5DYL4 [cytoplasm] → 1-pyrroline-5-carboxylate [mitochondrion] + FADH2 [mitochondrion]. proline oxidase (NAD) (No1), encoded by C5DYL4_ZYGRC.
- 1-pyrroline-5-carboxylate + 2 H+ + NADPH + 4.0026e-07 prot_C5DUV8 → L-proline + NADP(+) in the cytoplasm. pyrroline-5-carboxylate reductase (No1), encoded by C5DUV8_ZYGRC.
- CoA [mitochondrion] + NAD [mitochondrion] + pyruvate [mitochondrion] + 3.9739e-06 prot_C5DXA8 [cytoplasm] + 3.9739e-06 prot_C5DP81 [cytoplasm] + 3.9739e-06 prot_C5DQ72 [cytoplasm] + 3.9739e-06 prot_C5DSP9 [cytoplasm] → acetyl-CoA [mitochondrion] + CO2 [mitochondrion] + NADH [mitochondrion]. pyruvate dehydrogenase (No1), encoded by C5DQ72_ZYGRC and C5DSP9_ZYGRC and C5DXA8_ZYGRC and C5DP81_ZYGRC.
- S-adenosyl-L-methionine + zymosterol + 0.025253 prot_C5DW78 → fecosterol + H+ + S-adenosyl-L-homocysteine in the cytoplasm. S-adenosyl-methionine delta-24-sterol-c-methyltransferase (No1), encoded by C5DW78_ZYGRC.
- ATP + H+ + sulphate + 0.00018643 prot_C5E0E3 → 5'-adenylyl sulfate + diphosphate in the cytoplasm. sulfate adenylyltransferase (No1), encoded by MET3 [C5E0E3_ZYGRC].
- 5,10-methenyl-THF [mitochondrion] + H2O [mitochondrion] + 3.0899e-07 prot_C5DPI0 [cytoplasm] + 3.0899e-07 prot_C5DSK7 [cytoplasm] + 3.0899e-07 prot_C5DXA8 [cytoplasm] + 3.0899e-07 prot_C5E4R6 [cytoplasm] → 5-formyltetrahydrofolic acid [mitochondrion] + H+ [mitochondrion]. tetrahydrofolate aminomethyltransferase (No1), encoded by C5DSK7_ZYGRC and C5DPI0_ZYGRC and C5DXA8_ZYGRC and C5E4R6_ZYGRC.
- citrate → pmet_r_0303 in the cytoplasm. citrate to cis-aconitate(3-), cytoplasmic (arm), encoded by C5DUM4_ZYGRC or C5E1M3_ZYGRC.
- 1.382e-10 prot_C5DUM4 + pmet_r_0303 → cis-aconitate + H2O in the cytoplasm. citrate to cis-aconitate(3-), cytoplasmic (No1), encoded by C5DUM4_ZYGRC.
- cis-aconitate + H2O → pmet_r_2305 in the cytoplasm. cis-aconitate(3-) to isocitrate (arm), encoded by C5DUM4_ZYGRC or C5E1M3_ZYGRC.
- 1.382e-10 prot_C5DUM4 + pmet_r_2305 → isocitrate in the cytoplasm. cis-aconitate(3-) to isocitrate (No1), encoded by C5DUM4_ZYGRC.
- isocitrate → pmet_r_2305_REV in the cytoplasm. cis-aconitate(3-) to isocitrate (reversible) (arm), encoded by C5DUM4_ZYGRC or C5E1M3_ZYGRC.
- 1.382e-10 prot_C5DUM4 + pmet_r_2305_REV → cis-aconitate + H2O in the cytoplasm. cis-aconitate(3-) to isocitrate (reversible) (No1), encoded by C5DUM4_ZYGRC.
- cis-aconitate + H2O → pmet_r_0303_REV in the cytoplasm. citrate to cis-aconitate(3-), cytoplasmic (reversible) (arm), encoded by C5DUM4_ZYGRC or C5E1M3_ZYGRC.
- 1.382e-10 prot_C5DUM4 + pmet_r_0303_REV → citrate in the cytoplasm. citrate to cis-aconitate(3-), cytoplasmic (reversible) (No1), encoded by C5DUM4_ZYGRC.
- 1.382e-10 prot_C5E1M3 + pmet_r_0303_REV → citrate in the cytoplasm. citrate to cis-aconitate(3-), cytoplasmic (reversible) (No2), encoded by C5E1M3_ZYGRC.
- 1.382e-10 prot_C5E1M3 + pmet_r_2305_REV → cis-aconitate + H2O in the cytoplasm. cis-aconitate(3-) to isocitrate (reversible) (No2), encoded by C5E1M3_ZYGRC.
- 1.382e-10 prot_C5E1M3 + pmet_r_2305 → isocitrate in the cytoplasm. cis-aconitate(3-) to isocitrate (No2), encoded by C5E1M3_ZYGRC.
- 1.382e-10 prot_C5E1M3 + pmet_r_0303 → cis-aconitate + H2O in the cytoplasm. citrate to cis-aconitate(3-), cytoplasmic (No2), encoded by C5E1M3_ZYGRC.
- ATP [mitochondrion] + CoA [mitochondrion] + itaconate [mitochondrion] + 4.7241e-06 prot_C5DW24 [cytoplasm] + 4.7241e-06 prot_C5DYJ8 [cytoplasm] → ADP [mitochondrion] + itaconyl-CoA [mitochondrion] + phosphate [mitochondrion]. itaconate-CoA ligase (ADP-forming) (No1), encoded by C5DYJ8_ZYGRC and C5DW24_ZYGRC.
- ADP [mitochondrion] + itaconyl-CoA [mitochondrion] + phosphate [mitochondrion] + 1.2626e-05 prot_C5DW24 [cytoplasm] + 1.2626e-05 prot_C5DYJ8 [cytoplasm] → ATP [mitochondrion] + CoA [mitochondrion] + itaconate [mitochondrion]. itaconate-CoA ligase (ADP-forming) (reversible) (No1), encoded by C5DYJ8_ZYGRC and C5DW24_ZYGRC.
- ATP + dIDP + 1.3323e-07 prot_C5DWY9 → ADP + dITP in the cytoplasm. nucleoside diphosphate kinase (No1), encoded by C5DWY9_ZYGRC.
- ADP + dITP + 2.0886e-05 prot_C5DWY9 → ATP + dIDP in the cytoplasm. nucleoside diphosphate kinase (reversible) (No1), encoded by C5DWY9_ZYGRC.
- ATP + dUDP + 1.3323e-07 prot_C5DWY9 → ADP + dUTP in the cytoplasm. nucleoside diphosphate kinase (No1), encoded by C5DWY9_ZYGRC.
- ADP + dUTP + 2.0886e-05 prot_C5DWY9 → ATP + dUDP in the cytoplasm. nucleoside diphosphate kinase (reversible) (No1), encoded by C5DWY9_ZYGRC.